acyl carrier protein metabolism

Organism: Cannabis sativa Purple Kush
Source: Csativa_pkCyc enzyme list, placed on PMN pathways by enzyme name (computationally predicted pathway/genome database)

Reaction steps:
1. all holo-acyl carrier proteins + H2O => 4'-phosphopantetheine + all apo-acyl carrier proteins + H+ (EC 3.1.4.14; 3.1.4.14-RXN)
   no enzyme is linked to this step in the database
   follows step 2
2. all apo-acyl carrier proteins + coenzyme A => adenosine 3',5'-bisphosphate + all holo-acyl carrier proteins + H+ (EC 2.7.8.7; HOLO-ACP-SYNTH-RXN)
   enzyme: holo-[acyl-carrier-protein] synthase, encoded by PK18715.1, PK18758.1, PK04689.1, PK19710.1, PK24879.1, PK20720.1

Genes (6): PK18715.1, PK18758.1, PK04689.1, PK19710.1, PK24879.1, PK20720.1

Identifier: PWY-6012
Synonyms: [acp] metabolism; ACP metabolism
Pathway class: Protein Modification
Evidence in the reference record: experimental

Summary (from the reference record of this pathway):
All polyketide synthases, fatty-acid synthases and non-ribosomal peptide synthases require post-translational modification of their constituent acyl-carrier-protein (ACP) domains to become catalytically active. The inactive apo-proteins are converted into their active holo-forms by transfer of the 4'-phosphopantetheine moiety of coenzyme A to the side chain hydroxy group of a conserved serine residue in each ACP domain. The human 4'-phosphopantetheinyl transferase enzyme can activate both the ACP domain of the human cytosolic multifunctional fatty acid synthase and that associated with human mitochondria as well as peptidyl-carrier and acyl-carrier proteins from prokaryotes [PMID 12815048]. In yeast, on the other hand, three different enzymes catalyze the activation of different ACP proteins. Removal of the 4-phosphopantetheinyl moiety from holo-ACP is carried out by EC 3.1.4.14, acyl carrier protein phosphodiesterase. The enzyme from E. coli has been characterized, and found not to be essential for growth. Its physiological role of is unknown [PMID 16107329].
